23S rRNA modification in Pseudonocardia autotrophica NBRC 12743

Genome GCF_003945385.1 (Actinomycetota); 2 of 12 orthologous groups present.

- RlmN, 23S rRNA A2503 and tRNA A37 adenine C2-methylase RlmN (COG0820; EC 2.1.1.192): Pdca_RS09445 (WP_085912413.1, 370 aa)
  (1) adenosine(2503) in 23S rRNA + 2 reduced [2Fe-2S]-[ferredoxin] + 2 S-adenosyl-L-methionine = 2-methyladenosine(2503) in 23S rRNA + 5'-deoxyadenosine + L-methionine + 2 oxidized [2Fe-2S]-[ferredoxin] + S-adenosyl-L-homocysteine. (2) adenosine(37) in tRNA + 2 reduced [2Fe-2S]-[ferredoxin] + 2 S-adenosyl-L-methionine = 2-methyladenosine(37) in tRNA + 5'-deoxyadenosine + L-methionine + 2 oxidized [2Fe-2S]-[ferredoxin] + S-adenosyl-L-homocysteine
- RluA, 23S rRNA- or tRNA-specific pseudouridine synthase RluA (COG0564; EC 5.4.99.28;EC 5.4.99.29): Pdca_RS12955 (WP_232021550.1, 320 aa), Pdca_RS21125 (WP_085912968.1, 311 aa)
  uridine(32) in tRNA = pseudouridine(32) in tRNA; uridine(746) in 23S rRNA = pseudouridine(746) in 23S rRNA
Not found in this genome: RlmE (COG0293), RlmF (COG3129), RlmH (COG1576), RlmJ (COG2961), RlmK (COG1092), RlmL (COG0116), RlmM (COG2933), RlhA (COG0826), MrnC (COG1939), YhaM (COG3481)
